Polypeptide chain elongation in Anaerococcus octavius

Class: Protein biosynthesis. Proteins placed by automatic annotation (unreviewed entries).

Other members. Genes: efp (CYJ34_03255, A0A2I1M9L4)
